# Protein biosynthesis > translation initiation > Pre-Initiation Complex (PIC) module > eIF2 Met-tRNA binding factor activity > eIF2-GDP recycling complex (eIF2B)

Organism: Oryza alta
Source: MapMan bin assignment (PLAZA 5.0)

Protein biosynthesis > translation initiation > Pre-Initiation Complex (PIC) module > eIF2 Met-tRNA binding factor activity > eIF2-GDP recycling complex (eIF2B) > component eIF2B-alpha (2):
- GWHGAZTO066986
- GWHGAZTO015143

Protein biosynthesis > translation initiation > Pre-Initiation Complex (PIC) module > eIF2 Met-tRNA binding factor activity > eIF2-GDP recycling complex (eIF2B) > component eIF2B-beta (2):
GWHGAZTO008334 GWHGAZTO060698

Protein biosynthesis > translation initiation > Pre-Initiation Complex (PIC) module > eIF2 Met-tRNA binding factor activity > eIF2-GDP recycling complex (eIF2B) > component eIF2B-gamma (2):
GWHGAZTO038893, GWHGAZTO087580

Protein biosynthesis > translation initiation > Pre-Initiation Complex (PIC) module > eIF2 Met-tRNA binding factor activity > eIF2-GDP recycling complex (eIF2B) > component eIF2B-delta (4):
- GWHGAZTO015915
- GWHGAZTO025721
- GWHGAZTO067734
- GWHGAZTO075674

Protein biosynthesis > translation initiation > Pre-Initiation Complex (PIC) module > eIF2 Met-tRNA binding factor activity > eIF2-GDP recycling complex (eIF2B) > component eIF2B-epsilon (2):
- GWHGAZTO021383
- GWHGAZTO073001

Identifier: 17.4.1.2.3
Parent bin: Protein biosynthesis > translation initiation > Pre-Initiation Complex (PIC) module > eIF2 Met-tRNA binding factor activity
Child terms with annotated genes: Protein biosynthesis > translation initiation > Pre-Initiation Complex (PIC) module > eIF2 Met-tRNA binding factor activity > eIF2-GDP recycling complex (eIF2B) > component eIF2B-alpha (2); Protein biosynthesis > translation initiation > Pre-Initiation Complex (PIC) module > eIF2 Met-tRNA binding factor activity > eIF2-GDP recycling complex (eIF2B) > component eIF2B-beta (2); Protein biosynthesis > translation initiation > Pre-Initiation Complex (PIC) module > eIF2 Met-tRNA binding factor activity > eIF2-GDP recycling complex (eIF2B) > component eIF2B-gamma (2); Protein biosynthesis > translation initiation > Pre-Initiation Complex (PIC) module > eIF2 Met-tRNA binding factor activity > eIF2-GDP recycling complex (eIF2B) > component eIF2B-delta (4); Protein biosynthesis > translation initiation > Pre-Initiation Complex (PIC) module > eIF2 Met-tRNA binding factor activity > eIF2-GDP recycling complex (eIF2B) > component eIF2B-epsilon (2)
